Organism: Delftia lacustris. Proteins placed by automatic annotation (unreviewed entries).

Sub-pathway: (S)-malate from isocitrate
Step 2 of 2: malate synthase (EC 2.3.3.9). Genes: glcB (I6G47_21340, A0A1H3UF59)
  glyoxylate + acetyl-CoA + H2O = (S)-malate + CoA + H(+) [RHEA:18181]

Pathway: glyoxylate cycle (carbohydrate metabolism) in Delftia lacustris.
